maker-scaffold02908-augustus-gene-0.24 targets (part 3 of 6)
Castanea mollissima, PlantRegMap

Genes with the motif in their promoter, continued:
g29788, g29811, g29821, g29840, g29844, g29850, g29919, g2992, g29947, g29948, g29962, g29981, g3001, g30061, g30068, g30073, g30078, g30098, g30101, g30105, g30107, g30113, g30123, g30140, g30154,
g30171, g30178, g30191, g30197, g30220, g30233, g30241, g30242, g30246, g30263, g3028, g30289, g30304, g30348, g30363, g30375, g30387, g30443, g30511, g3052, g30523, g30529, g3059, g3060, g30611,
g30645, g30677, g30686, g30702, g30706, g30731, g30769, g30781, g3080, g30839, g30846, g30848, g30851, g30854, g30870, g30877, g30905, g30909, g30930, g30937, g30940, g30955, g30959, g30973, g30980,
g30994, g31002, g31010, g31015, g31071, g31077, g31083, g31085, g3111, g31120, g31150, g31152, g31179, g31196, g31219, g31256, g31269, g31280, g31283, g31286, g31288, g31307, g31316, g31335, g31396,
g31408, g31417, g31424, g31444, g31458, g31477, g31534, g31538, g31559, g3158, g31583, g31585, g31628, g3163, g31634, g31643, g31653, g31660, g31719, g31722, g31748, g31758, g31823, g31842, g31847,
g3185, g31875, g31914, g31940, g31947, g31956, g31963, g31987, g31988, g31991, g32005, g32026, g3207, g3210, g32117, g32137, g32149, g32171, g32224, g32268, g32275, g32279, g32294, g32330, g32337,
g3234, g32343, g32356, g32357, g3240, g32413, g32423, g32434, g32441, g32448, g32469, g32503, g3252, g32533, g32558, g32559, g32567, g32569, g32578, g32589, g326, g32602, g32603, g32614, g32626,
g32629, g32665, g32690, g32697, g32701, g32727, g32793, g328, g32800, g32806, g32811, g32818, g32847, g32848, g32852, g32892, g32920, g32927, g32939, g32952, g32955, g32976, g3299, g33006, g33016,
g33045, g33053, g33065, g33090, g33097, g33099, g33128, g33129, g33131, g33148, g33175, g33177, g33178, g33179, g33206, g33246, g33247, g33271, g3333, g33346, g3335, g33350, g33370, g33387, g3340,
g33421, g33436, g33450, g33483, g33485, g33504, g33510, g33511, g33541, g33542, g33545, g33549, g33555, g33577, g33586, g33591, g33610, g33622, g33627, g33635, g33636, g33679, g33686, g33687, g33702,
g33722, g33723, g33750, g33759, g33764, g33775, g33801, g33802, g33805, g33829, g3383, g33837, g33842, g33860, g33891, g33903, g33906, g33918, g33949, g33961, g33973, g33976, g33991, g3406, g34066,
g34070, g34079, g34101, g34104, g34115, g34146, g34157, g34184, g34210, g34223, g34241, g34269, g34322, g3434, g34343, g34397, g34417, g34421, g34422, g34428, g34433, g34449, g34451, g34456, g34471,
g3448, g34481, g34484, g34516, g34567, g34575, g34577, g34616, g34624, g34638, g34639, g34644, g3470, g34700, g34701, g34706, g34732, g34752, g34754, g3476, g34774, g3478, g34815, g34830, g34844,
g34853, g34867, g34932, g3495, g34960, g34961, g34987, g3499, g35004, g35038, g35045, g35055, g35056, g35069, g35070, g3514, g35146, g35151, g3518, g35202, g35219, g35232, g35252, g35284, g35294,
g35297, g353, g35367, g35372, g3539, g354, g35421, g35439, g35459, g35487, g35619, g35622, g35624, g35669, g35670, g35683, g35686, g35690, g35694, g35698, g35703, g35714, g35788, g3583, g35832,
g35865, g35882, g35889, g35893, g35913, g35917, g35923, g35926, g35944, g35995, g36037, g36056, g36088, g36096, g361, g36126, g36129, g36160, g36179, g36192, g36221, g36239, g3624, g36259, g36272,
g36281, g36286, g36287, g36306, g36318, g36319, g36334, g36342, g36389, g36391, g36396, g36412, g36435, g36444, g36478, g365, g36541, g36550, g36551, g36564, g36567, g36574, g36608, g3662, g36622,
g36641, g36660, g36675, g36718, g36727, g36742, g36747, g3675, g36762, g36801, g36806, g36842, g36858, g3686, g36865, g36881, g36915, g36952, g36958, g36970, g3698, g36993, g36996, g370, g37019,
g3702, g3703, g37040, g37048, g37056, g37059, g37084, g37103, g37144, g37165, g37177, g37191, g37202, g37230, g37234, g37247, g37253, g37262, g37319, g37320, g37330, g37346, g37381, g37387, g37396,
g37397, g37424, g37428, g37445, g37457, g37499, g37513, g37556, g37563, g3759, g37592, g37593, g37604, g37633, g37634, g37663, g37690, g37703, g37726, g37750, g3777, g37796, g37805, g37846, g37869,
g37874, g37901, g37919, g37954, g37956, g37958, g37972, g37983, g37990, g37999, g3804, g38052, g38060, g38067, g38099, g38105, g38127, g3816, g38172, g38187, g38207, g38281, g38300, g38312, g38350,
g38365, g38396, g38441, g38445, g38476, g38484, g38516, g38517, g38519, g38535, g38675, g38684, g38688, g38709, g38711, g38742, g38744, g38763, g3881, g38822, g38829, g3884, g38867, g3890, g38903,
g38950, g38975, g38976, g3903, g39032, g39077, g39088, g39102, g39127, g39132, g39137, g39145, g3915, g3916, g39180, g39182, g39192, g39220, g39222, g39227, g39259, g39261, g39268, g39271, g39337,
g39341, g39342, g39343, g39358, g39372, g39400, g39434, g39471, g39478, g39507, g39529, g3953, g39530, g39562, g39565, g39593, g39606, g39611, g39667, g39670, g39714, g39717, g39719, g39769, g39814,
g39820, g39833, g39834, g39837, g39841, g39847, g39873, g39877, g39884, g39899, g39912, g39923, g39981, g3999, g400, g4001, g40014, g40026, g40035, g40040, g4005, g40064, g40068, g40072, g40089,
g40095, g40108, g40136, g40193, g40218, g40232, g40241, g40247, g40285, g40290, g40344, g4038, g40388, g40411, g40491, g40496, g40553, g40568, g40574, g40626, g40660, g40672, g4068, g40693, g40695,
g40696, g40697, g40723, g40739, g40761, g40766, g40767, g4081, g40835, g40844, g40846, g40852, g4087, g40879, g40883, g40898, g40912, g40926, g4095, g40980, g4099, g40990, g41000, g41025, g4103,
g41033, g41041, g41048, g41050, g41083, g41087, g41092, g41103, g41110, g41111, g41120, g41138, g41150, g41179, g41197, g41198, g41223, g41248, g41249, g41272, g41276, g4129, g41314, g41350, g41361,
g41377, g41385, g41400, g41405, g41409, g4145, g4147, g41486, g41523, g41533, g41534, g41605, g41618, g41622, g41631, g41653, g41663, g41684, g41692, g41709, g4171, g41721, g41722, g41744, g41746,
g41747, g41752, g41764, g41776, g41788, g41793, g41825, g41864, g41865, g4188, g41888, g41891, g41915, g41930, g41947, g41952, g41953, g41981, g41994, g41999, g42009, g42017, g42044, g42053, g42064,
g42101, g42107, g42113, g42116, g4216, g42192, g42226, g4224, g42265, g42275, g42276, g42296, g42308, g42313, g42329, g42339, g42354, g42356, g42357, g42358, g42365, g42414, g42425, g4246, g42479,
g42480, g42493, g42503, g42505, g42531, g4256, g42569, g42652, g42659, g42665, g42675, g42676, g42679, g42701, g42714, g42739, g4274, g42741, g42752, g42756, g42783, g42788, g42825, g42881, g4291,
g42928, g42938, g42958, g42973, g43002, g43012, g4304, g43074, g43098, g43116, g43144, g43150, g43161, g43171, g4321, g43221, g43231, g43236, g43237, g43256, g43270, g43274, g43285, g43294, g43297,
g43341, g43373, g43376, g43387, g43391, g43405, g4341, g43410, g43450, g43479, g43483, g43510, g43552, g43618, g43655, g4366, g43681, g43684, g43722, g43738, g43742, g43750, g43763, g43768, g43785,
g43786, g43789, g43817, g43873, g43877, g4390, g43907, g4391, g43933, g43962, g43977, g43978, g43983, g4399, g44005, g44014, g44049, g44052, g4407, g44074, g44077, g4408, g44082, g44115, g44147,
g44157, g44187, g44207, g44213, g44217, g4423, g44279, g44281, g44309, g44341, g44364, g44371, g44383, g44385, g44398, g4440, g44409, g44417, g4448, g44481, g44526, g44527, g44565, g44574, g44588,
g44592, g44598, g44607, g44622, g44642, g44644, g44691, g447, g44707, g44722, g44784, g44818, g44826, g44864, g44875, g44901, g44931, g44945, g4499, g44995, g45001, g4502, g45044, g45045, g45086,
g45096, g45109, g4511, g4512, g45127, g45130, g45134, g45144, g45159, g452, g45233, g45243, g45287, g45310, g45334, g45370, g45372, g45389, g45448, g45452, g45460, g45472, g45488, g45489, g45490,
g45505, g4551, g45518, g4552, g45542, g45560, g45581, g45625, g45637, g45670, g45671, g45717, g45729, g45738, g4576, g45760, g45783, g45805, g45868, g4588, g45882, g45906, g4594, g45950, g45959,
g45962, g45973, g45975, g46003, g46013, g46034, g46039, g46076, g46123, g46153, g46162, g46180, g46187, g46232, g46233, g46236, g46239, g46273, g46301, g4632, g46333, g46376, g46400, g46416, g46423,
g46443, g46449, g46471, g46478, g46485, g46491, g46533, g46576, g46589, g46590, g46621, g4663, g46630, g46636, g46691, g46751, g46761, g46819, g46831, g46861, g46863, g46894, g46913, g46915, g46917,
g46926, g46954, g46960, g46979, g46980, g46982, g47014, g47020, g47023, g47059, g47064, g47065, g47130, g47155, g47177, g47195, g47210, g47247, g47262, g47264, g47280, g47287, g47316, g47319, g47325,
g47326, g47345, g47346, g47349, g47385, g4742, g47448, g47478, g47495, g47503, g47517, g47537, g4754, g47544, g47566, g47574, g47575, g47577, g47584, g47631, g47648, g47649, g47687, g47702, g47706,
g47708, g47729, g4773, g47735, g47753, g47758, g4780, g47868, g47897, g47930, g47968, g47972, g47980, g48070, g4812, g48160, g48190, g48194, g48203, g48213, g48301, g4833, g48332, g48341, g48399,
g48400, g48448, g48454, g48463, g48469, g48486, g48515, g48521, g48522, g48526, g48543, g48558, g48592, g48596, g48603, g48637, g48648, g48653, g48665, g48683, g48695, g48698, g48702, g48756, g48765,
g48769, g48771, g48786, g48820, g48849, g48886, g48887, g48889, g48908, g48988, g49014, g49022, g49078, g49101, g4911, g49114, g49133, g49153, g49158, g49172, g49178, g49232, g49233, g49236, g49289,
g49300, g49332, g49359, g494, g49403, g49408, g49422, g4947, g4949, g49512, g49513, g49561, g4957, g49600, g49604, g49607, g49608, g4963, g49635, g49649, g49704, g49706, g49728, g49761, g49766,
g4977, g49782, g49821, g49833, g49834, g49836, g4984, g49841, g49856, g49879, g49893, g49894, g4991, g4994, g49990, g49997, g50015, g50083, g50107, g50112, g50146, g50188, g50196, g50222, g50265,
g50299, g50300, g50326, g50350, g50376, g50392, g50406, g50430, g50434, g50449, g50450, g50479, g505, g50530, g50536, g50564, g50569, g50596, g50605, g50627, g50650, g50654, g50693, g50696, g50715,
g50756, g50773, g50780, g50783, g50806, g50814, g50831, g50841, g50843, g50852, g50855, g50869, g50885, g50889, g50895, g50897, g5095, g50970, g50971, g50978, g51016, g51049, g51085, g511, g51104,
g51133, g51142, g51143, g51144, g51156, g51217, g51238, g51247, g51251, g51285, g51316, g51323, g51338, g51364, g51368, g51385, g51413, g51442, g51451, g51454, g51457, g515, g51532, g51535, g51541,
g51562, g51569, g51573, g51598, g51643, g51673, g51685, g51689, g51697, g51699, g51716, g51784, g51817, g51822, g51836, g51838, g51853, g51877, g51887, g51908, g51935, g51941, g51952, g51999, g52004,
g52044, g52048, g52192, g52198, g5220, g52203, g52216, g52231, g52290, g52295, g52302, g52308, g52328, g52330, g52331, g52334, g52336, g52351, g52364, g52373, g52391, g5241, g52421, g52422, g52444,
g52452, g52457, g52462, g52488, g52491, g52507, g52517, g52548, g52587, g52592, g52599, g52600, g52630, g52646, g52666, g52701, g5274, g52747, g52749, g52770, g52904, g52932, g52940, g52962, g52983,
g52989, g52992, g53010, g53012, g53018, g53080, g53105, g5312, g53131, g53135, g53185, g53190, g53204, g53228, g53231, g53243, g53251, g53301, g53311, g53312, g53353, g53370, g53372, g53386, g53397,
g53408, g53422, g53475, g53482, g5349, g53501, g53551, g53570, g53586, g5360, g53630, g53703, g53704, g53709, g5372, g53736, g53836, g53851, g5392, g53943, g53966, g53985, g53997, g54003, g54007,
g54038, g5405, g54080, g54086, g54167, g54202, g54217, g54254, g54272, g54287, g54318, g5432, g5433, g54340, g54342, g54383, g54403, g54419, g5442, g54454, g54494, g54505, g54528, g54565, g54583,
g54588, g54591, g54609, g54617, g54624, g54637, g5464, g54653, g54662, g54679, g54688, g54718, g54760, g54772, g54781, g54810, g54828, g54832, g5485, g54855, g54886, g54893, g54894, g5491, g54924,
g54951, g54959, g54965, g54967, g55061, g55067, g55076, g55087, g55136, g55166, g55172, g55173, g55187, g55218, g5526, g55285, g55286, g55291, g55292, g55293, g55309, g5533, g55332, g55388, g55419,
g55435, g55436, g55437, g55497, g55539, g55548, g55559, g55562, g55588, g55607, g5562, g55627, g55631, g55640, g55648, g55654, g55699, g55716, g55743, g55750, g55817, g55834, g55878, g55879, g55895,
g55910, g55921, g55940, g55973, g55979, g56, g5605, g56076, g5611, g5612, g56122, g56183, g56195, g56202, g56203, g5625, g56286, g56307, g56344, g56346, g56348, g56353, g56365, g5639, g56390,
g56400, g56435, g56490, g565, g56521, g5657, g56571, g56573, g56590, g56593, g56606, g56654, g56725, g56733, g56784, g5682, g56857, g56870, g56880, g56891, g56915, g56934, g56945, g56958, g57017,
g57064, g57079, g57097, g57203, g57234, g57309, g57322, g57352, g57368, g57371, g57373, g57380, g5743, g5744, g57461, g57487, g57494, g57496, g5752, g57564, g5760, g5769, g577, g57704, g57720,
g57737, g57743, g5775, g57755, g57763, g57788, g57794, g5781, g57813, g57822, g57830, g57850, g5786, g57878, g57895, g57902, g57903, g57907, g57922, g57924, g57964, g57965, g5798, g57996, g57998,
g58004, g58054, g58081, g58092, g58096, g58098, g58100, g58106, g58107, g5811, g58118, g5812, g58122, g58123, g58130, g58141, g58150, g58155, g58173, g58184, g5819, g58190, g58191, g58241, g58280,
g58293, g58302, g58352, g58362, g58367, g5837, g58397, g5843, g58451, g58485, g58487, g58561, g58577, g5860, g58605, g5867, g5869, g58710, g58715, g58725, g58729, g58769, g5878, g58817, g58837,
g58838, g58865, g58872, g58887, g58894, g58952, g58959, g58994, g59, g59012, g59015, g59024, g59037, g59044, g59097, g59111, g59157, g59167, g59204, g59205, g5921, g59231, g59244, g59247, g5925,
g59272, g59298, g59304, g59319, g59325, g59331, g59344, g59382, g59408, g5944, g59481, g59512, g5952, g59525, g59532, g59535, g59588, g59594, g59632, g59640, g59667, g59669, g59686, g59688, g59694,
g59703, g59755, g59765, g59781, g59782, g59785, g59790, g59814, g59815, g59816, g59879, g59887, g59930, g59999, g60012, g60017, g60031, g60041, g60053, g60077, g60078, g60081, g60091, g60112, g60127,
g60137, g60158, g60183, g60209, g6023, g60237, g60243, g60246, g60256, g60266, g60278, g60280, g60289, g60297, g60306, g60318, g60319, g60320, g60346, g60369, g60374, g60379, g60397, g60399, g60408,
g60410, g60433, g60490, g60509, g60512, g60556, g60577, g60596, g60609, g60634, g60641, g60646, g60647, g60660, g60664, g60668, g60688, g6070, g60740, g60743, g60792, g60827, g60834, g60838, g60858,
g60868, g60873, g6088, g60891, g60900, g6092, g60968, g60997, g61005, g61020, g61039, g61050, g61090, g61130, g61135, g61159, g61169, g6117, g61181, g61182, g61193, g61203, g61214, g61215, g61244,
g613, g6130, g61327, g6133, g61347, g6135, g6136, g61391, g61418, g6143, g61456, g61458, g61515, g61546, g61552, g61566, g61576, g61590, g61598, g61610, g61679, g61692, g61716, g61740, g61769,
g61770, g61799, g61847, g6190, g61908, g61927, g61966, g61967, g62033, g62068, g62087, g62111, g62126, g62133, g62143, g62146, g62157, g62220, g62228, g62258, g62289, g6235, g6236, g62362, g62374,
g6240, g62405, g62407, g6241, g62414, g62431, g62434, g62440, g62465, g62468, g62471, g62493, g62503, g62507, g62522, g62533, g62549, g62661, g62709, g62715, g62722, g62738, g62795, g62800, g62805,
g62808, g62834, g62860, g62861, g62886, g62896, g629, g62903, g62918, g62937, g63011, g63079, g63088, g63089, g63133, g6314, g63163, g63166, g63211, g63212, g63232, g63291, g63304, g63328, g63348,
g63375, g63388, g63399, g63400, g63436, g63439, g63460, g63477, g635, g63510, g63512, g63513, g63535, g63540, g6356, g63595, g63610, g63632, g63701, g63713, g63760, g63764, g63807, g6383, g6386,
g63882, g63903, g63916, g63947, g63952, g63963, g63969, g63993, g64006, g64030, g64037, g64038, g64060, g64064, g64072, g64073, g6408, g64086, g64087, g64128, g6414, g6416, g64232, g64246, g64252,
g6427, g64273, g64291, g64298, g64309, g64315, g64359, g64363, g64409, g64424, g64451, g64456, g64465, g64467, g6447, g64496, g64498, g645, g64502, g64515, g64553, g64555, g64559, g64594, g64598,
g64616, g64659, g64679, g64681, g6475, g64785, g64794, g6481, g64839, g64844, g64849, g64858, g64870, g6489, g6490, g64976, g65035, g65037, g65067, g65138, g6517, g6518, g65271, g65278, g65282,
g65307, g65318, g65343, g65357, g65379, g65382, g65397, g65435, g65485, g65490, g65520, g65533, g65584, g65622, g65752, g65753, g658, g65800, g65841, g65844, g6589, g65925, g65936, g65937, g65950,
g65987, g66014, g66026, g6607, g66079, g6610, g66119, g66122, g66145, g66156, g6617, g66185, g66188, g66202, g66251, g66262, g66277, g66281, g66306, g66307, g66335, g66357, g66359, g66390, g66404,
g66427, g66428, g66439, g66459, g66465, g66477, g6648, g6654, g66543, g66560, g66574, g6659, g66604, g66616, g66666, g66669, g66697, g66725, g66741, g66750, g66760, g66791, g66823, g66828, g66846,
g66868, g66875, g66890, g66894, g6692, g66952, g66970, g66988, g67074, g6708, g67081, g67128, g67180, g6724, g673, g67307, g67325, g67337, g67364, g67368, g67382, g67392, g67404, g67408, g6741,
g67431, g67433, g67442, g67455, g67496, g67497, g6751, g67512, g67524, g67565, g67587, g67611, g6762, g6768, g67686, g67692, g67700, g67742, g6775, g67763, g6782, g67823, g67876, g67895, g679,
g67909, g67913, g67914, g67972, g68026, g68030, g68062, g68066, g68081, g6810, g6813, g68134, g68140, g68141, g68151, g68199, g68204, g68211, g6822, g68225, g6825, g68269, g68305, g68310, g68359,
g68375, g684, g68403, g68444, g68458, g68468, g68488, g68541, g68557, g68576, g68595, g68652, g68656, g68668, g68693, g68705, g6871, g68715, g68740, g68744, g68762, g68800, g68813, g68821, g68846,
g68849, g6885, g6887, g6896, g68969, g68992, g69, g69021, g69038, g69060, g69073, g69092, g69129, g69151, g69178, g6921, g69218, g6922, g69221, g69226, g6924, g69245, g6925, g69268, g69272,
g69288, g69333, g69369, g6942, g69466, g69468, g69480, g69504, g69515, g69530, g69535, g69548, g69566, g69582, g69583, g69598, g69614, g69636, g69640, g69659, g69664, g69670, g69697, g69702, g69742,
g69747, g69803, g69815, g69819, g69832, g69843, g69845, g69859, g69897, g6992, g69924, g69944, g69974, g6998, g69982, g69991, g7000, g70007, g70058, g70067, g70087, g7009, g70101, g70116, g70144,
g70145, g70179, g70188, g70189, g70238, g70253, g70266, g70273, g7031, g70321, g70349, g70351, g70354, g70364, g7037, g70385, g70432, g70438, g70439, g70440, g70466, g70494, g70502, g70530, g70581,
g70585, g706, g70610, g70620, g70631, g70635, g70657, g7066, g7072, g70721, g7077, g70800, g70807, g70818, g70826, g7083, g70899, g70906, g70993, g71016, g71078, g71101, g71115, g71119, g71137,
g71173, g71192, g71207, g71229, g71234, g71256, g7128, g71298, g71300, g71339, g71348, g71358, g71362, g71373, g71410, g71419, g71428, g71463, g71474, g7167, g71700, g718, g71800, g71809, g71827,
g71870, g71932, g72009, g72024, g7206, g72130, g72152, g72216, g72220, g72271, g7228, g72301, g72352, g72354, g72392, g72394, g72442, g72463, g72464, g72465, g72477, g72493, g72502, g72521, g72525,
g72527, g72558, g72566, g72604, g7266, g72666, g72751, g72845, g72906, g72937, g72983, g73062, g73088, g73118, g73128, g73153, g73233, g73280, g7330, g73303, g73331, g73356, g73377, g73407, g73485,
g73501, g73556, g73632, g73640, g73677, g73681, g73688, g7370, g73740, g7375, g73846, g73875, g73894, g73919, g73922, g73929, g73944, g73956, g73991, g74, g74020, g74050, g74068, g74069, g7408,
g74084, g74119, g74175, g74180, g7420, g74200, g74276, g74278, g7430, g74310, g74362, g74407, g74423, g74426, g74432, g7446, g7447, g7449, g74514, g74533, g74538, g74596, g74650, g74662, g74667,
g7467, g7469, g74738, g74776, g748, g74806, g74880, g74881, g74919, g7492, g7499, g75025, g7503, g75031, g7505, g75085, g75086, g75090, g75092, g75110, g75142, g75165, g752, g75214, g75256,
g75338, g7536, g75446, g75449, g75490, g75493, g7551, g75511, g7557, g7561, g75613, g75645, g75663, g7568, g75682, g75693, g75738, g75779, g75838, g75860, g75924, g75926, g75969, g76017, g76018,
g76059, g7610, g76185, g76194, g76198, g76248, g7625, g76283, g76333, g76363, g76390, g76393, g76478, g76493, g76502, g76546, g7662, g76636, g76655, g76656, g7666, g76710, g76775, g76778, g768,
g76815, g76848, g76895, g76937, g7698, g76991, g7702, g77035, g7706, g77061, g77145, g77187, g77208, g77282, g77283, g77285, g7731, g77346, g77407, g77453, g77454, g77487, g77488, g77530, g77555,
g77632, g77646, g77681, g77808, g77862, g77877, g7796, g77980, g78023, g78067, g78075, g781, g78137, g78165, g78193, g78209, g78220, g78225, g78226, g7826, g78281, g78305, g78359, g7836, g7837,
g78392, g78420, g78421, g78509, g78530, g78563, g78575, g78614, g78636, g787, g78792, g78851, g78873, g78920, g78936, g78960, g78978, g78979, g7898, g7903, g79063, g79145, g79150, g79161, g79173,
g79201, g79202, g79233, g79267, g79309, g79353, g79366, g7939, g79391, g79417, g79466, g79469, g79477, g79478, g79499, g79557, g79649, g79650, g79678, g7977, g79844, g79864, g79866, g79875, g79878,
g79887, g79963, g80054, g80100, g80101, g8012, g80165, g8021, g80213, g80274, g80282, g807, g8072, g8079, g8112, g8167, g8172, g8175, g8195, g8200, g8206, g8214, g8253, g8262, g8275,
g8276, g8281, g8292, g8303, g8315, g8320, g8321, g835, g8357, g8406, g8461, g8471, g8497, g8544, g8577, g8611, g8615, g8633, g8650, g8658, g8675, g8716, g872, g8744, g8785,
g8788, g8811, g8815, g882, g8853, g89, g8932, g8936, g8946, g8962, g8997, g9033, g9082, g9089, g9100, g9102, g9107, g9126, g9134, g9149, g9166, g918, g9191, g9194, g9198,
g9214, g9223, g9225, g9233, g9246, g9277, g928, g9327, g9343, g9347, g9363, g937, g9402, g9418, g9420, g9423, g9427, g9441, g9457, g9467, g9476, g9481, g9558, g9570, g9606,
g961, g9635, g9652, g9671, g9688, g9718, g9742, g9746, g9748, g9757, g983, g9867, g9874, g9875, g9877, g9887, g9894, g9905, g9977, g999, maker-scaffold00001-augustus-gene-1.54, maker-scaffold00001-augustus-gene-2.50, maker-scaffold00002-augustus-gene-0.40, maker-scaffold00002-snap-gene-3.26, maker-scaffold00004-snap-gene-1.40,
maker-scaffold00005-augustus-gene-1.40, maker-scaffold00009-snap-gene-0.38, maker-scaffold00011-augustus-gene-1.33, maker-scaffold00011-snap-gene-0.31, maker-scaffold00011-snap-gene-1.37, maker-scaffold00014-snap-gene-0.23, maker-scaffold00016-augustus-gene-1.25, maker-scaffold00016-snap-gene-1.31, maker-scaffold00018-snap-gene-1.52, maker-scaffold00019-snap-gene-2.16, maker-scaffold00022-augustus-gene-0.38, maker-scaffold00022-augustus-gene-1.33, maker-scaffold00023-augustus-gene-1.28, maker-scaffold00024-augustus-gene-1.50, maker-scaffold00024-augustus-gene-1.52, maker-scaffold00024-snap-gene-0.43, maker-scaffold00024-snap-gene-1.53, maker-scaffold00025-snap-gene-1.40, maker-scaffold00027-snap-gene-1.29, maker-scaffold00028-snap-gene-1.55, maker-scaffold00030-snap-gene-2.13, maker-scaffold00032-augustus-gene-0.16, maker-scaffold00032-snap-gene-1.47, maker-scaffold00033-snap-gene-1.45, maker-scaffold00038-snap-gene-1.30,
maker-scaffold00040-snap-gene-2.16, maker-scaffold00041-augustus-gene-0.40, maker-scaffold00041-snap-gene-0.46, maker-scaffold00042-augustus-gene-1.39, maker-scaffold00043-augustus-gene-1.40, maker-scaffold00045-snap-gene-1.66, maker-scaffold00045-snap-gene-1.67, maker-scaffold00054-augustus-gene-1.45, maker-scaffold00057-augustus-gene-1.53, maker-scaffold00058-augustus-gene-0.37, maker-scaffold00064-snap-gene-0.37, maker-scaffold00065-augustus-gene-1.27, maker-scaffold00066-snap-gene-0.53, maker-scaffold00068-augustus-gene-1.31, maker-scaffold00068-snap-gene-1.38, maker-scaffold00069-snap-gene-1.76, maker-scaffold00073-augustus-gene-0.22, maker-scaffold00077-snap-gene-1.32, maker-scaffold00078-snap-gene-0.48, maker-scaffold00078-snap-gene-1.48, maker-scaffold00079-augustus-gene-0.30, maker-scaffold00080-snap-gene-1.36, maker-scaffold00085-snap-gene-0.41, maker-scaffold00090-snap-gene-1.51, maker-scaffold00093-snap-gene-0.50,
maker-scaffold00094-snap-gene-0.28, maker-scaffold00097-augustus-gene-0.32, maker-scaffold00105-augustus-gene-0.37, maker-scaffold00108-snap-gene-0.30, maker-scaffold00109-augustus-gene-1.24, maker-scaffold00111-augustus-gene-0.27, maker-scaffold00111-snap-gene-0.32, maker-scaffold00112-augustus-gene-0.20, maker-scaffold00112-augustus-gene-1.36, maker-scaffold00114-snap-gene-1.22, maker-scaffold00120-snap-gene-0.25, maker-scaffold00120-snap-gene-0.27, maker-scaffold00121-augustus-gene-1.31, maker-scaffold00123-snap-gene-0.40, maker-scaffold00125-snap-gene-0.44, maker-scaffold00128-augustus-gene-1.29, maker-scaffold00133-snap-gene-0.44, maker-scaffold00136-augustus-gene-0.32, maker-scaffold00137-augustus-gene-0.27, maker-scaffold00138-snap-gene-1.45, maker-scaffold00141-augustus-gene-1.24, maker-scaffold00141-snap-gene-0.36, maker-scaffold00143-augustus-gene-1.24, maker-scaffold00149-augustus-gene-1.32, maker-scaffold00157-snap-gene-1.35
